EMBL GEMs Pelagibaca bermudensis HTCC2601: Polyprenyl Metabolism
Organism: Pelagibaca bermudensis HTCC2601
3 reactions and 2 genes.
The model file names no subsystems; reactions are grouped by the subsystem or pathway that their identifiers have in BiGG, VMH, KEGG or MetaCyc, so a group may be only a fragment of its pathway.

1. Decaprenyl synthase (DPPS), EC 2.5.1.91
   Farnesyl diphosphate + 7 Isopentenyl diphosphate => 7 Diphosphate + All trans Decaprenyl diphosphate  (cytosol)
   Genes: uppS

2. Undecaprenyl-diphosphate synthase (UDPDPS)
   Isopentenyl diphosphate + All trans Decaprenyl diphosphate => Diphosphate + Undecaprenyl diphosphate  (cytosol)
   Genes: uppS

3. 2C-methyl-D-erythritol 2,4 cyclodiphosphate dehydratase (MECDPDH)
   2-C-methyl-D-erythritol 2,4-cyclodiphosphate + H+ => 1-hydroxy-2-methyl-2-(E)-butenyl 4-diphosphate + H2O  (cytosol)
   Genes: ispG

Genes: uppS, ispG